# Sulfur metabolism - Mannheimia granulomatis
KEGG pathway mgra00920
Organism: Mannheimia granulomatis (Prokaryotes > Bacteria > other Gammaproteobacteria > Mannheimia)
The steps and any description are KEGG's general ones. This genome's genes are matched to them by orthology.
Only part of this genome's gene assignments is listed here.
Class: Metabolism > Energy metabolism

Sulfur is an essential element for life and the metabolism of organic sulfur compounds plays an important role in the global sulfur cycle. Sulfur occurs in various oxidation states ranging from +6 in sulfate to -2 in sulfide (H2S). Sulfate reduction can occur in both an energy consuming assimilatory pathway and an energy producing dissimilatory pathway. The assimilatory pathway, which is found in a wide range of organisms, produces reduced sulfur compounds for the biosynthesis of S-containing amino acids and does not lead to direct excretion of sulfide. In the dissimilatory pathway, which is restricted to obligatory anaerobic bacterial and archaeal lineages, sulfate (or sulfur) is the terminal electron acceptor of the respiratory chain producing large quantities of inorganic sulfide. Both pathways start from the activation of sulfate by reaction with ATP to form adenylyl sulfate (APS). In the assimilatory pathway APS is converted to 3'-phosphoadenylyl sulfate (PAPS) and then reduced to sulfite, and sulfite is further reduced to sulfide by the assimilatory sulfite reductase. In the dissimilatory pathway APS is directly reduced to sulfite, and sulfite is further reduced to sulfide by the dissimilatory sulfite reductase. The capacity for oxidation of sulfur is quite widespread among bacteria and archaea, comprising phototrophs and chemolithoautotrophs. The SOX (sulfur-oxidation) system is a well-known sulfur oxidation pathway and is found in both photosynthetic and non-photosynthetic sulfur-oxidizing bacteria. Green sulfur bacteria and purple sulfur bacteria carry out anoxygenic photosynthesis with reduced sulfur compounds such as sulfide and elemental sulfur, as well as thiosulfate (in some species with the SOX system), as the electron donor for photoautotrophic growth. In some chemolithoautotrophic sulfur oxidizers (such as Thiobacillus denitrificans), it has been suggested that dissimilatory sulfur reduction enzymes operate in the reverse direction, forming a sulfur oxidation pathway from sulfite to APS and then to sulfate.

## Cysteine biosynthesis, serine => cysteine (module M00021, complete in this genome)
1) L-Serine => O-Acetyl-L-serine. L-Serine + Acetyl-CoA <=> O-Acetyl-L-serine + CoA (R00586, EC 2.3.1.30). Catalysed by serine O-acetyltransferase: A4G16_07465.
2) O-Acetyl-L-serine + Hydrogen sulfide => L-Cysteine. O-Acetyl-L-serine + Hydrogen sulfide <=> L-Cysteine + Acetate (R00897, EC 2.5.1.47). Catalysed by cysteine synthase: A4G16_01345.

## Further reactions
  O-Succinyl-L-homoserine + Hydrogen sulfide => Succinate + L-Homocysteine. O-Succinyl-L-homoserine + Hydrogen sulfide <=> L-Homocysteine + Succinate (R01288, EC 2.5.1.48). Catalysed by cystathionine gamma-synthase: A4G16_04375.
  Thiosulfate => Sulfite. Thiosulfate + Cyanide ion <=> Sulfite + Thiocyanate (R01931, EC 2.8.1.1). Catalysed by thiosulfate sulfurtransferase: A4G16_00555.
  L-Homoserine => O-Succinyl-L-homoserine. Succinyl-CoA + L-Homoserine <=> CoA + O-Succinyl-L-homoserine (R01777, EC 2.3.1.46). Catalysed by homoserine O-acetyltransferase/O-succinyltransferase: A4G16_03760.

## Modules complete in this genome
  Cysteine biosynthesis, serine => cysteine (M00021)
